Organism: Vaccinium macrocarpon
Source: MapMan bin assignment (PLAZA 5.0)

Genes assigned to this bin (1):
- vmacro07208

MapMan bin: Carbohydrate metabolism > starch metabolism > degradation > dephosphorylation > phosphoglucan phosphatase (SEX4)
Identifier: 3.2.3.2.1
Parent bin: Carbohydrate metabolism > starch metabolism > degradation > dephosphorylation
